Cyanoamino acid metabolism - Pseudonocardia broussonetiae
KEGG pathway pbro00460
Organism: Pseudonocardia broussonetiae (Prokaryotes > Bacteria > Actinomycetota > Pseudonocardia)
Derived from the reference map by orthology, which does not show that the pathway is active here.
Class: Metabolism > Metabolism of other amino acids

Reactions
Formamide => Ammonia. Formamide + H2O <=> Formate + Ammonia (R00524, EC 3.5.1.49). Catalysed by formamidase: HOP40_29020.
alpha-Aminopropiononitrile => Alanine. alpha-Aminopropiononitrile + 2 H2O <=> Alanine + Ammonia (R03542, EC 3.5.5.1). Catalysed by nitrilase: HOP40_02680, HOP40_17625.
gamma-Amino-gamma-cyanobutanoate => Glutamate. gamma-Amino-gamma-cyanobutanoate + 2 H2O <=> Glutamate + Ammonia (R01887, EC 3.5.5.1). Catalysed by nitrilase: HOP40_02680, HOP40_17625.
3-Cyano-L-alanine => gamma-Glutamyl-beta-cyanoalanine. 3-Cyano-L-alanine + L-Glutamate <=> gamma-Glutamyl-beta-cyanoalanine + H2O (R03970, EC 2.3.2.2). Catalysed by gamma-glutamyltranspeptidase / glutathione hydrolase: HOP40_07505.
3-Aminopropiononitrile => gamma-Glutamyl-beta-aminopropiononitrile. 3-Aminopropiononitrile + L-Glutamate <=> gamma-Glutamyl-beta-aminopropiononitrile + H2O (R03971, EC 2.3.2.2). Catalysed by gamma-glutamyltranspeptidase / glutathione hydrolase: HOP40_07505.
Dhurrin => (S)-4-Hydroxymandelonitrile. Dhurrin + H2O <=> (S)-4-Hydroxymandelonitrile + beta-D-Glucose (R10035, EC 3.2.1.21). Catalysed by beta-glucosidase: HOP40_22690; beta-glucosidase: HOP40_24355.
Glycine <=> L-Serine. 5,10-Methylenetetrahydrofolate + Glycine + H2O <=> Tetrahydrofolate + L-Serine (R00945, EC 2.1.2.1). Catalysed by glycine hydroxymethyltransferase: HOP40_14430.
Prunasin => Mandelonitrile. Prunasin + H2O <=> Mandelonitrile + D-Glucose (R02558, EC 3.2.1.21). Catalysed by beta-glucosidase: HOP40_22690; beta-glucosidase: HOP40_24355.
Amygdalin => Prunasin. Prunasin + D-Glucose <=> Amygdalin + H2O (R02985, EC 3.2.1.21). Catalysed by beta-glucosidase: HOP40_22690; beta-glucosidase: HOP40_24355.
Lotaustralin => (2R)-2-Hydroxy-2-methylbutanenitrile. Lotaustralin + H2O <=> (2R)-2-Hydroxy-2-methylbutanenitrile + beta-D-Glucose (R10039, EC 3.2.1.21). Catalysed by beta-glucosidase: HOP40_22690; beta-glucosidase: HOP40_24355.
Linamarin => Acetone cyanohydrin. Linamarin + H2O <=> Acetone cyanohydrin + beta-D-Glucose (R10040, EC 3.2.1.21). Catalysed by beta-glucosidase: HOP40_22690; beta-glucosidase: HOP40_24355.

Compounds on the reference map, across all species
Ammonia; Glycine; L-Aspartate; L-Serine; L-Phenylalanine; L-Tyrosine; L-Cysteine; L-Asparagine; L-Valine; Glutamate; L-Isoleucine; Formamide; Mandelonitrile; Prunasin; Hydrogen cyanide; Alanine; Linamarin; 3-Cyano-L-alanine; Acetone cyanohydrin; N-Hydroxy-L-tyrosine; (E)-2-Methylpropanal oxime; (S)-4-Hydroxymandelonitrile; (E)-4-Hydroxyphenylacetaldoxime; Dhurrin; 3-Aminopropiononitrile; gamma-Glutamyl-beta-cyanoalanine; alpha-Aminopropiononitrile; gamma-Amino-gamma-cyanobutanoate; gamma-Glutamyl-beta-aminopropiononitrile; Amygdalin; Lotaustralin; N,N-Dihydroxy-L-tyrosine; Phenylacetonitrile; (Z)-Phenylacetaldehyde oxime; (2R)-2-Hydroxy-2-methylbutanenitrile; (E)-2-Methylbutanal oxime; N-Hydroxy-L-phenylalanine; (E)-Phenylacetaldoxime; N,N-Dihydroxy-L-phenylalanine; N-Hydroxy-L-isoleucine; N,N-Dihydroxy-L-isoleucine; (Z)-2-Methylbutanal oxime; N-Hydroxy-L-valine; N,N-Dihydroxy-L-valine; (Z)-2-Methylpropanal oxime

Related pathways
Alanine, aspartate and glutamate metabolism; Glycine, serine and threonine metabolism; Cysteine and methionine metabolism; Valine, leucine and isoleucine biosynthesis; Tyrosine metabolism; Phenylalanine metabolism; beta-Alanine metabolism; Selenocompound metabolism; D-Amino acid metabolism; Glutathione metabolism; Nitrogen metabolism
